Organism: Adineta steineri. Proteins placed by automatic annotation (unreviewed entries).

Member: triacylglycerol lipase (EC 3.1.1.3); hormone-sensitive lipase (EC 3.1.1.79). Genes: QVE165_LOCUS545 (A0A813N6Q8)
  a triacylglycerol + H2O = a diacylglycerol + a fatty acid + H(+) [RHEA:12044]
  1-(9Z-octadecenoyl)-glycerol + H2O = glycerol + (9Z)-octadecenoate + H(+) [RHEA:38487]
  1,2,3-tri-(9Z-octadecenoyl)-glycerol + H2O = di-(9Z)-octadecenoylglycerol + (9Z)-octadecenoate + H(+) [RHEA:38575]
  1,2-di-(9Z-octadecenoyl)-glycerol + (9Z)-octadecenoate + H(+) = 1,2,3-tri-(9Z-octadecenoyl)-glycerol + H2O [RHEA:38379]
  2-(9Z-octadecenoyl)-glycerol + H2O = glycerol + (9Z)-octadecenoate + H(+) [RHEA:38491]
  2-(5Z,8Z,11Z,14Z-eicosatetraenoyl)-glycerol + H2O = glycerol + (5Z,8Z,11Z,14Z)-eicosatetraenoate + H(+) [RHEA:26132]
  a monoacylglycerol + H2O = glycerol + a fatty acid + H(+) [RHEA:15245]
  1-O-hexadecyl-2-acetyl-sn-glycerol + H2O = 1-O-hexadecyl-sn-glycerol + acetate + H(+) [RHEA:38563]
  a diacylglycerol + H2O = a monoacylglycerol + a fatty acid + H(+) [RHEA:32731]
  1,2-di-(9Z-octadecenoyl)-sn-glycerol + H2O = (9Z-octadecenoyl)-glycerol + (9Z)-octadecenoate + H(+) [RHEA:39935]
  1,2-di-(9Z-octadecenoyl)-glycerol + H2O = (9Z-octadecenoyl)-glycerol + (9Z)-octadecenoate + H(+) [RHEA:38455]
  2,3-di-(9Z)-octadecenoyl-sn-glycerol + H2O = 2-(9Z-octadecenoyl)-glycerol + (9Z)-octadecenoate + H(+) [RHEA:38383]
  1,2-di-(9Z-octadecenoyl)-glycerol + H2O = 2-(9Z-octadecenoyl)-glycerol + (9Z)-octadecenoate + H(+) [RHEA:38659]
  all-trans-retinyl hexadecanoate + H2O = all-trans-retinol + hexadecanoate + H(+) [RHEA:13933]
  cholesteryl (9Z-octadecenoate) + H2O = cholesterol + (9Z)-octadecenoate + H(+) [RHEA:33875]
  1,3-di-(9Z-octadecenoyl)-glycerol + H2O = 1-(9Z-octadecenoyl)-glycerol + (9Z)-octadecenoate + H(+) [RHEA:39939]
Member: triacylglycerol lipase (EC 3.1.1.3); hormone-sensitive lipase (EC 3.1.1.79). Genes: QVE165_LOCUS545 (A0A813NL14)
  a triacylglycerol + H2O = a diacylglycerol + a fatty acid + H(+) [RHEA:12044]
  1-(9Z-octadecenoyl)-glycerol + H2O = glycerol + (9Z)-octadecenoate + H(+) [RHEA:38487]
  1,2,3-tri-(9Z-octadecenoyl)-glycerol + H2O = di-(9Z)-octadecenoylglycerol + (9Z)-octadecenoate + H(+) [RHEA:38575]
  1,2-di-(9Z-octadecenoyl)-glycerol + (9Z)-octadecenoate + H(+) = 1,2,3-tri-(9Z-octadecenoyl)-glycerol + H2O [RHEA:38379]
  2-(9Z-octadecenoyl)-glycerol + H2O = glycerol + (9Z)-octadecenoate + H(+) [RHEA:38491]
  2-(5Z,8Z,11Z,14Z-eicosatetraenoyl)-glycerol + H2O = glycerol + (5Z,8Z,11Z,14Z)-eicosatetraenoate + H(+) [RHEA:26132]
  a diacylglycerol + H2O = a monoacylglycerol + a fatty acid + H(+) [RHEA:32731]
  cholesteryl (9Z-octadecenoate) + H2O = cholesterol + (9Z)-octadecenoate + H(+) [RHEA:33875]
  1,3-di-(9Z-octadecenoyl)-glycerol + H2O = 1-(9Z-octadecenoyl)-glycerol + (9Z)-octadecenoate + H(+) [RHEA:39939]
  2,3-di-(9Z)-octadecenoyl-sn-glycerol + H2O = 2-(9Z-octadecenoyl)-glycerol + (9Z)-octadecenoate + H(+) [RHEA:38383]
  1,2-di-(9Z-octadecenoyl)-glycerol + H2O = 2-(9Z-octadecenoyl)-glycerol + (9Z)-octadecenoate + H(+) [RHEA:38659]
  all-trans-retinyl hexadecanoate + H2O = all-trans-retinol + hexadecanoate + H(+) [RHEA:13933]
  1,2-di-(9Z-octadecenoyl)-glycerol + H2O = (9Z-octadecenoyl)-glycerol + (9Z)-octadecenoate + H(+) [RHEA:38455]
  1-O-hexadecyl-2-acetyl-sn-glycerol + H2O = 1-O-hexadecyl-sn-glycerol + acetate + H(+) [RHEA:38563]
  1,2-di-(9Z-octadecenoyl)-sn-glycerol + H2O = (9Z-octadecenoyl)-glycerol + (9Z)-octadecenoate + H(+) [RHEA:39935]
  a monoacylglycerol + H2O = glycerol + a fatty acid + H(+) [RHEA:15245]
Member: triacylglycerol lipase (EC 3.1.1.3); hormone-sensitive lipase (EC 3.1.1.79). Genes: QVE165_LOCUS23778 (A0A814TP41)
  a triacylglycerol + H2O = a diacylglycerol + a fatty acid + H(+) [RHEA:12044]
  1-(9Z-octadecenoyl)-glycerol + H2O = glycerol + (9Z)-octadecenoate + H(+) [RHEA:38487]
  1,2,3-tri-(9Z-octadecenoyl)-glycerol + H2O = di-(9Z)-octadecenoylglycerol + (9Z)-octadecenoate + H(+) [RHEA:38575]
  2-(9Z-octadecenoyl)-glycerol + H2O = glycerol + (9Z)-octadecenoate + H(+) [RHEA:38491]
  1,2-di-(9Z-octadecenoyl)-glycerol + (9Z)-octadecenoate + H(+) = 1,2,3-tri-(9Z-octadecenoyl)-glycerol + H2O [RHEA:38379]
  2-(5Z,8Z,11Z,14Z-eicosatetraenoyl)-glycerol + H2O = glycerol + (5Z,8Z,11Z,14Z)-eicosatetraenoate + H(+) [RHEA:26132]
  all-trans-retinyl hexadecanoate + H2O = all-trans-retinol + hexadecanoate + H(+) [RHEA:13933]
  a diacylglycerol + H2O = a monoacylglycerol + a fatty acid + H(+) [RHEA:32731]
  1,2-di-(9Z-octadecenoyl)-sn-glycerol + H2O = (9Z-octadecenoyl)-glycerol + (9Z)-octadecenoate + H(+) [RHEA:39935]
  1,2-di-(9Z-octadecenoyl)-glycerol + H2O = (9Z-octadecenoyl)-glycerol + (9Z)-octadecenoate + H(+) [RHEA:38455]
  a monoacylglycerol + H2O = glycerol + a fatty acid + H(+) [RHEA:15245]
  1,3-di-(9Z-octadecenoyl)-glycerol + H2O = 1-(9Z-octadecenoyl)-glycerol + (9Z)-octadecenoate + H(+) [RHEA:39939]
  cholesteryl (9Z-octadecenoate) + H2O = cholesterol + (9Z)-octadecenoate + H(+) [RHEA:33875]
  1-O-hexadecyl-2-acetyl-sn-glycerol + H2O = 1-O-hexadecyl-sn-glycerol + acetate + H(+) [RHEA:38563]
  2,3-di-(9Z)-octadecenoyl-sn-glycerol + H2O = 2-(9Z-octadecenoyl)-glycerol + (9Z)-octadecenoate + H(+) [RHEA:38383]
  1,2-di-(9Z-octadecenoyl)-glycerol + H2O = 2-(9Z-octadecenoyl)-glycerol + (9Z)-octadecenoate + H(+) [RHEA:38659]
Member: triacylglycerol lipase (EC 3.1.1.3); hormone-sensitive lipase (EC 3.1.1.79). Genes: QVE165_LOCUS23778 (A0A813YUV2)
  a triacylglycerol + H2O = a diacylglycerol + a fatty acid + H(+) [RHEA:12044]
  1-(9Z-octadecenoyl)-glycerol + H2O = glycerol + (9Z)-octadecenoate + H(+) [RHEA:38487]
  1,2,3-tri-(9Z-octadecenoyl)-glycerol + H2O = di-(9Z)-octadecenoylglycerol + (9Z)-octadecenoate + H(+) [RHEA:38575]
  2-(9Z-octadecenoyl)-glycerol + H2O = glycerol + (9Z)-octadecenoate + H(+) [RHEA:38491]
  1,2-di-(9Z-octadecenoyl)-glycerol + (9Z)-octadecenoate + H(+) = 1,2,3-tri-(9Z-octadecenoyl)-glycerol + H2O [RHEA:38379]
  2-(5Z,8Z,11Z,14Z-eicosatetraenoyl)-glycerol + H2O = glycerol + (5Z,8Z,11Z,14Z)-eicosatetraenoate + H(+) [RHEA:26132]
  cholesteryl (9Z-octadecenoate) + H2O = cholesterol + (9Z)-octadecenoate + H(+) [RHEA:33875]
  a monoacylglycerol + H2O = glycerol + a fatty acid + H(+) [RHEA:15245]
  1,3-di-(9Z-octadecenoyl)-glycerol + H2O = 1-(9Z-octadecenoyl)-glycerol + (9Z)-octadecenoate + H(+) [RHEA:39939]
  all-trans-retinyl hexadecanoate + H2O = all-trans-retinol + hexadecanoate + H(+) [RHEA:13933]
  1-O-hexadecyl-2-acetyl-sn-glycerol + H2O = 1-O-hexadecyl-sn-glycerol + acetate + H(+) [RHEA:38563]
  2,3-di-(9Z)-octadecenoyl-sn-glycerol + H2O = 2-(9Z-octadecenoyl)-glycerol + (9Z)-octadecenoate + H(+) [RHEA:38383]
  1,2-di-(9Z-octadecenoyl)-glycerol + H2O = 2-(9Z-octadecenoyl)-glycerol + (9Z)-octadecenoate + H(+) [RHEA:38659]
  a diacylglycerol + H2O = a monoacylglycerol + a fatty acid + H(+) [RHEA:32731]
  1,2-di-(9Z-octadecenoyl)-sn-glycerol + H2O = (9Z-octadecenoyl)-glycerol + (9Z)-octadecenoate + H(+) [RHEA:39935]
  1,2-di-(9Z-octadecenoyl)-glycerol + H2O = (9Z-octadecenoyl)-glycerol + (9Z)-octadecenoate + H(+) [RHEA:38455]
Member: triacylglycerol lipase (EC 3.1.1.3); hormone-sensitive lipase (EC 3.1.1.79). Genes: QVE165_LOCUS762 (A0A813QPD1)
  a triacylglycerol + H2O = a diacylglycerol + a fatty acid + H(+) [RHEA:12044]
  1-(9Z-octadecenoyl)-glycerol + H2O = glycerol + (9Z)-octadecenoate + H(+) [RHEA:38487]
  1,2,3-tri-(9Z-octadecenoyl)-glycerol + H2O = di-(9Z)-octadecenoylglycerol + (9Z)-octadecenoate + H(+) [RHEA:38575]
  2-(9Z-octadecenoyl)-glycerol + H2O = glycerol + (9Z)-octadecenoate + H(+) [RHEA:38491]
  1,2-di-(9Z-octadecenoyl)-glycerol + (9Z)-octadecenoate + H(+) = 1,2,3-tri-(9Z-octadecenoyl)-glycerol + H2O [RHEA:38379]
  2-(5Z,8Z,11Z,14Z-eicosatetraenoyl)-glycerol + H2O = glycerol + (5Z,8Z,11Z,14Z)-eicosatetraenoate + H(+) [RHEA:26132]
  1,2-di-(9Z-octadecenoyl)-sn-glycerol + H2O = (9Z-octadecenoyl)-glycerol + (9Z)-octadecenoate + H(+) [RHEA:39935]
  a monoacylglycerol + H2O = glycerol + a fatty acid + H(+) [RHEA:15245]
  2,3-di-(9Z)-octadecenoyl-sn-glycerol + H2O = 2-(9Z-octadecenoyl)-glycerol + (9Z)-octadecenoate + H(+) [RHEA:38383]
  1,2-di-(9Z-octadecenoyl)-glycerol + H2O = 2-(9Z-octadecenoyl)-glycerol + (9Z)-octadecenoate + H(+) [RHEA:38659]
  a diacylglycerol + H2O = a monoacylglycerol + a fatty acid + H(+) [RHEA:32731]
  1,3-di-(9Z-octadecenoyl)-glycerol + H2O = 1-(9Z-octadecenoyl)-glycerol + (9Z)-octadecenoate + H(+) [RHEA:39939]
  all-trans-retinyl hexadecanoate + H2O = all-trans-retinol + hexadecanoate + H(+) [RHEA:13933]
  1-O-hexadecyl-2-acetyl-sn-glycerol + H2O = 1-O-hexadecyl-sn-glycerol + acetate + H(+) [RHEA:38563]
  1,2-di-(9Z-octadecenoyl)-glycerol + H2O = (9Z-octadecenoyl)-glycerol + (9Z)-octadecenoate + H(+) [RHEA:38455]
  cholesteryl (9Z-octadecenoate) + H2O = cholesterol + (9Z)-octadecenoate + H(+) [RHEA:33875]
Member: triacylglycerol lipase (EC 3.1.1.3); hormone-sensitive lipase (EC 3.1.1.79). Genes: QVE165_LOCUS762 (A0A813QNQ9)
  a triacylglycerol + H2O = a diacylglycerol + a fatty acid + H(+) [RHEA:12044]
  1-(9Z-octadecenoyl)-glycerol + H2O = glycerol + (9Z)-octadecenoate + H(+) [RHEA:38487]
  1,2,3-tri-(9Z-octadecenoyl)-glycerol + H2O = di-(9Z)-octadecenoylglycerol + (9Z)-octadecenoate + H(+) [RHEA:38575]
  2-(9Z-octadecenoyl)-glycerol + H2O = glycerol + (9Z)-octadecenoate + H(+) [RHEA:38491]
  1,2-di-(9Z-octadecenoyl)-glycerol + (9Z)-octadecenoate + H(+) = 1,2,3-tri-(9Z-octadecenoyl)-glycerol + H2O [RHEA:38379]
  2-(5Z,8Z,11Z,14Z-eicosatetraenoyl)-glycerol + H2O = glycerol + (5Z,8Z,11Z,14Z)-eicosatetraenoate + H(+) [RHEA:26132]
  1,3-di-(9Z-octadecenoyl)-glycerol + H2O = 1-(9Z-octadecenoyl)-glycerol + (9Z)-octadecenoate + H(+) [RHEA:39939]
  a monoacylglycerol + H2O = glycerol + a fatty acid + H(+) [RHEA:15245]
  1,2-di-(9Z-octadecenoyl)-sn-glycerol + H2O = (9Z-octadecenoyl)-glycerol + (9Z)-octadecenoate + H(+) [RHEA:39935]
  1-O-hexadecyl-2-acetyl-sn-glycerol + H2O = 1-O-hexadecyl-sn-glycerol + acetate + H(+) [RHEA:38563]
  2,3-di-(9Z)-octadecenoyl-sn-glycerol + H2O = 2-(9Z-octadecenoyl)-glycerol + (9Z)-octadecenoate + H(+) [RHEA:38383]
  1,2-di-(9Z-octadecenoyl)-glycerol + H2O = 2-(9Z-octadecenoyl)-glycerol + (9Z)-octadecenoate + H(+) [RHEA:38659]
  cholesteryl (9Z-octadecenoate) + H2O = cholesterol + (9Z)-octadecenoate + H(+) [RHEA:33875]
  1,2-di-(9Z-octadecenoyl)-glycerol + H2O = (9Z-octadecenoyl)-glycerol + (9Z)-octadecenoate + H(+) [RHEA:38455]
  a diacylglycerol + H2O = a monoacylglycerol + a fatty acid + H(+) [RHEA:32731]
  all-trans-retinyl hexadecanoate + H2O = all-trans-retinol + hexadecanoate + H(+) [RHEA:13933]

Pathway: triacylglycerol degradation (glycerolipid metabolism) in Adineta steineri.
